Complex: Predicted complex GPAA1-PIGS-THY1
Organism: Homo sapiens
Complex Portal accession: CPX-10838

Components:
1. GPAA1 (GPI-anchor transamidase component GPAA1, UniProt O43292)
2. THY1 (Thy-1 membrane glycoprotein, UniProt P04216)
3. PIGS (GPI-anchor transamidase component PIGS, UniProt Q96S52)

hu.MAP: huMAP3_12209.1
Evidence: machine learning method evidence used in automatic assertion (ECO:0008004)